# Ubiquinone and other terpenoid-quinone biosynthesis - Brevundimonas intermedia
KEGG pathway bir00130
Organism: Brevundimonas intermedia (Prokaryotes > Bacteria > Alphaproteobacteria > Brevundimonas)
Projected from a reference pathway through KEGG orthologs, so not all of it need apply to this organism.
Only part of this genome's gene assignments is listed here.
Class: Metabolism > Metabolism of cofactors and vitamins

Ubiquinone (UQ), also called coenzyme Q, and plastoquinone (PQ) are electron carriers in oxidative phosphorylation and photosynthesis, respectively. The quinoid nucleus of ubiquinone is derived from the shikimate pathway; 4-hydroxybenzoate is directly formed from chorismate in bacteria, while it can be formed from either chorismate or tyrosine in yeast. The following biosynthesis of terpenoid moiety involves reactions of prenylation, decarboxylation, and three hydroxylations alternating with three methylations. The order of these reactions are somewhat different between bacteria and yeast. Phylloquinone (vitamin K1), menaquinone (vitamin K2), and tocopherol (vitamin E) are fat-soluble vitamins. Phylloquinone is a compound present in all photosynthetic plants serving as a cofactor for photosystem I-mediated electron transport. Menaquinone is an obligatory component of the electron-transfer pathway in bacteria.

Reactions
2-Polyprenyl-6-hydroxyphenol => 2-Polyprenyl-6-methoxyphenol. 2-Polyprenyl-6-hydroxyphenol + S-Adenosyl-L-methionine <=> 2-Polyprenyl-6-methoxyphenol + S-Adenosyl-L-homocysteine (R08769, EC 2.1.1.222). Catalysed by 2-polyprenyl-6-hydroxyphenyl methylase / 3-demethylubiquinone-9 3-methyltransferase: ubiG (ACETKC_01730).
2-Polyprenyl-6-methoxyphenol => 2-Methoxy-6-all-trans-polyprenyl-1,4-benzoquinol. 2-Polyprenyl-6-methoxyphenol + Oxygen <=> 2-Methoxy-6-all-trans-polyprenyl-1,4-benzoquinol + H2O (R12658, EC 1.14.13.-). Catalysed by 2-octaprenyl-6-methoxyphenol hydroxylase: ACETKC_16750.
3-Demethylubiquinol => Ubiquinol. S-Adenosyl-L-methionine + 3-Demethylubiquinol <=> S-Adenosyl-L-homocysteine + Ubiquinol (R12657, EC 2.1.1.64). Catalysed by 2-polyprenyl-6-hydroxyphenyl methylase / 3-demethylubiquinone-9 3-methyltransferase: ubiG.
Phylloquinone => Phylloquinol. Phylloquinone + NADH + H+ <=> Phylloquinol + NAD+ (R03816, EC 1.6.5.2). Catalysed by NAD(P)H dehydrogenase (quinone): wrbA (ACETKC_09520).
Menaquinone => Menaquinol. Menaquinone + H+ + NADH <=> Menaquinol + NAD+ (R02964, EC 1.6.5.2). Catalysed by NAD(P)H dehydrogenase (quinone): wrbA.
3-(4-Hydroxyphenyl)pyruvate => Homogentisate. 3-(4-Hydroxyphenyl)pyruvate + Oxygen <=> Homogentisate + CO2 (R02521, EC 1.13.11.27). Catalysed by 4-hydroxyphenylpyruvate dioxygenase: hppD (ACETKC_02450).
2-Polyprenyl-6-methoxyphenol + Oxygen <=> 2-Polyprenyl-6-methoxy-1,4-benzoquinone + H2O (R08773, EC 1.14.13.-). Catalysed by 2-octaprenyl-6-methoxyphenol hydroxylase: ACETKC_16750.
